L-arabinose degradation via L-ribulose in Flavilitoribacter nigricans DSM 23189 = NBRC 102662

Class: Carbohydrate degradation. Proteins placed by automatic annotation (unreviewed entries).

Sub-pathway: D-xylulose 5-phosphate from L-arabinose (bacterial route)
Step 1 of 3: L-arabinose isomerase (EC 5.3.1.4). Genes: araA (CRP01_00565, A0A2D0NJT8)
  beta-L-arabinopyranose = L-ribulose [RHEA:14821]
Step 2 of 3: ribulokinase (EC 2.7.1.16). Genes: araB (CRP01_00555, A0A2D0NJ12)
  L-ribulose + ATP = L-ribulose 5-phosphate + ADP + H(+) [RHEA:22072]
  D-ribulose + ATP = D-ribulose 5-phosphate + ADP + H(+) [RHEA:17601]
